Ubiquinone biosynthesis in Ptilonorhynchus violaceus

Class: Cofactor biosynthesis. Proteins placed by automatic annotation (unreviewed entries).

Member: 4-hydroxybenzoate polyprenyltransferase (EC 2.5.1.39). Genes: Ubiad1 (PTIVIO_R03638, A0A7K6CFW8)
  all-trans-decaprenyl diphosphate + 4-hydroxybenzoate = 4-hydroxy-3-(all-trans-decaprenyl)benzoate + diphosphate [RHEA:44564]
  menadiol + (2E,6E,10E)-geranylgeranyl diphosphate = menaquinol-4 + diphosphate [RHEA:74083]
Other members. Genes: Coq8a (PTIVIO_R04262, A0A7K6BYJ1), Coq9 (PTIVIO_R04501, A0A7K6C360)
